Tetracycline biosynthesis - Riemerella columbina
KEGG pathway rcl00253
Organism: Riemerella columbina (Prokaryotes > Bacteria > Bacteroidota > Riemerella)
The steps and any description are KEGG's general ones. This genome's genes are matched to them by orthology.
Class: Metabolism > Metabolism of terpenoids and polyketides

[Reactions]
* Tetracycline => 11a-Hydroxytetracycline. Tetracycline + NADPH + H+ + Oxygen <=> 11a-Hydroxytetracycline + NADP+ + H2O (R11449, EC 1.14.13.231). Catalysed by tetracycline 11a-monooxygenase, tetracycline resistance protein: tet(X) (NYR17_04260).
* Oxytetracycline => 11a-Hydroxyoxytetracycline. Oxytetracycline + NADPH + H+ + Oxygen <=> 11a-Hydroxyoxytetracycline + NADP+ + H2O (R11525, EC 1.14.13.231). Catalysed by tetracycline 11a-monooxygenase, tetracycline resistance protein: tet(X).
* Chlortetracycline => 11a-Hydroxy-7-chlortetracycline. Chlortetracycline + NADPH + H+ + Oxygen <=> 11a-Hydroxy-7-chlortetracycline + NADP+ + H2O (R11526, EC 1.14.13.231). Catalysed by tetracycline 11a-monooxygenase, tetracycline resistance protein: tet(X).
